# Arabinogalactan biosynthesis - Mycobacterium - Corynebacterium bovis
KEGG pathway cbov00572
Organism: Corynebacterium bovis (Prokaryotes > Bacteria > Actinomycetota > Corynebacterium)
Genes are placed on KEGG's reference pathway by orthology. The organism may not use every step.
Only part of this genome's gene assignments is listed here.
Class: Metabolism > Glycan biosynthesis and metabolism

## Galactofuranan biosynthesis, decaprenyl phosphate + UDP-GlcNAc (+ dTDP-Rha/UDP-Galf) => GL-5 (module M00888, complete in this genome)
Step 1: Decaprenol phosphate + UDP-N-acetyl-D-glucosamine => GlcNAc-pyrophosphoryldecaprenol. UDP-N-acetyl-D-glucosamine + Decaprenol phosphate <=> UMP + GlcNAc-pyrophosphoryldecaprenol (R12075, EC 2.7.8.35). Catalysed by UDP-GlcNAc:undecaprenyl-phosphate/decaprenyl-phosphate GlcNAc-1-phosphate transferase: wecA (CBOVI_03935).
Step 2: GlcNAc-pyrophosphoryldecaprenol + dTDP-L-rhamnose => Rhamnosyl-N-acetyl-glucosaminyl-decaprenyl diphosphate. dTDP-L-rhamnose + GlcNAc-pyrophosphoryldecaprenol <=> dTDP + Rhamnosyl-N-acetyl-glucosaminyl-decaprenyl diphosphate (R12077, EC 2.4.1.289). Catalysed by N-acetylglucosaminyl-diphospho-decaprenol L-rhamnosyltransferase: wbbL (CBOVI_02720).
Step 3: Rhamnosyl-N-acetyl-glucosaminyl-decaprenyl diphosphate + UDP-alpha-D-galactofuranose => Glycolipid 3. UDP-alpha-D-galactofuranose + Rhamnosyl-N-acetyl-glucosaminyl-decaprenyl diphosphate <=> UDP + Glycolipid 3 (R12078, EC 2.4.1.287). Catalysed by rhamnopyranosyl-N-acetylglucosaminyl-diphospho-decaprenol beta-1,3/1,4-galactofuranosyltransferase: glfT2 (CBOVI_10240).
Step 4: Glycolipid 3 => Glycolipid 4. UDP-alpha-D-galactofuranose + Glycolipid 3 <=> UDP + Glycolipid 4 (R12079, EC 2.4.1.287). Catalysed by rhamnopyranosyl-N-acetylglucosaminyl-diphospho-decaprenol beta-1,3/1,4-galactofuranosyltransferase: glfT2.
Step 5: Glycolipid 4 => Glycolipid 5. UDP-alpha-D-galactofuranose + Glycolipid 4 <=> UDP + Glycolipid 5 (R12080, EC 2.4.1.288). Catalysed by galactofuranosylgalactofuranosylrhamnosyl-N-acetylglucosaminyl-diphospho-decaprenol beta-1,5/1,6-galactofuranosyltransferase: glfT1 (CBOVI_09790).

## Other genes on the map
aftA (CBOVI_10025): Arabinofuranosyltransferase AftA [K13686; EC 2.4.2.46]
CBOVI_05035: Alpha-(1->3)-arabinofuranosyltransferase [K16647; EC 2.4.2.47]
CBOVI_07540: Alpha-(1->3)-arabinofuranosyltransferase [K16647; EC 2.4.2.47]
lytR (CBOVI_02710): cell wall biosynthesis protein [K27775]

## Modules complete in this genome
Galactofuranan biosynthesis, decaprenyl phosphate + UDP-GlcNAc (+ dTDP-Rha/UDP-Galf) => GL-5 (M00888)
